Aliivibrio_finisterrensis_MAG_01_testmultiplegenomes (TheMEMOLab/SalmonMicrobialGenomeAtlas_SMGA): Pyruvate metabolism
Organism: Aliivibrio finisterrensis
11 reactions and 17 genes.

1. aldehyde dehydrogenase (aminoacetaldehyde, nad[c])
   Aminoacetaldehyde + H2O + NAD+ <=> Glycine + 2 H+ + NADH  (cytosol)
   Genes: Aliivibrio_finisterrensis_MAG_01__testmultiplegenomes.RAST.CDS.264

2. acetate kinase, EC 2.7.2.1, 2.7.2.15
   Acetate + ATP <=> Acetyl phosphate + ADP  (cytosol)
   Genes: Aliivibrio_finisterrensis_MAG_01__testmultiplegenomes.RAST.CDS.363

3. phosphotransacetylase, EC 2.3.1.8
   Acetyl-CoA + phosphate <=> Acetyl phosphate + CoA  (cytosol)
   Genes: Aliivibrio_finisterrensis_MAG_01__testmultiplegenomes.RAST.CDS.364

4. Hydroxyacylglutathione Hydrolase, EC 3.1.2.6
   H2O + (R)-S-lactoylglutathionate(1-) => Reduced glutathione + H+ + D-lactate  (cytosol)
   Genes: Aliivibrio_finisterrensis_MAG_01__testmultiplegenomes.RAST.CDS.833

5. Malic Enzyme (NADP), EC 1.1.1.40
   L-malate + NADP+ => CO2 + NADPH + Pyruvate  (cytosol)
   Genes: Aliivibrio_finisterrensis_MAG_01__testmultiplegenomes.RAST.CDS.1422

6. 2-aceto-2-hydroxybutanoate synthase, EC 2.2.1.6
   2-Oxobutanoate + H+ + Pyruvate => (S)-2-Aceto-2-hydroxybutanoate + CO2  (cytosol)
   Genes: Aliivibrio_finisterrensis_MAG_01__testmultiplegenomes.RAST.CDS.1368 or Aliivibrio_finisterrensis_MAG_01__testmultiplegenomes.RAST.CDS.1367

7. pyruvate dehydrogenase, EC 1.2.1, 1.2.1.51, 1.2.4.1
   CoA + NAD+ + Pyruvate => Acetyl-CoA + CO2 + NADH  (cytosol)
   Genes: (Aliivibrio_finisterrensis_MAG_01__testmultiplegenomes.RAST.CDS.18 or Aliivibrio_finisterrensis_MAG_01__testmultiplegenomes.RAST.CDS.49) or Aliivibrio_finisterrensis_MAG_01__testmultiplegenomes.RAST.CDS.1220 or Aliivibrio_finisterrensis_MAG_01__testmultiplegenomes.RAST.CDS.1218 or Aliivibrio_finisterrensis_MAG_01__testmultiplegenomes.RAST.CDS.1219

8. Acetyl-CoA:carbon-dioxide ligase (ADP-forming)
   Acetyl-CoA + Carboxybiotin-carboxyl-carrier protein => Holocarboxylase (biotin covalent bound to Lys residue of apoC) + Malonyl-CoA  (cytosol)
   Genes: Aliivibrio_finisterrensis_MAG_01__testmultiplegenomes.RAST.CDS.826

9. pyruvate formate lyase, EC 2.3.1.54
   CoA + Pyruvate => Acetyl-CoA + Formate  (cytosol)
   Genes: Aliivibrio_finisterrensis_MAG_01__testmultiplegenomes.RAST.CDS.1351

10. phosphoenolpyruvate carboxylase, reversible
   H+ + Oxaloacetate + phosphate <=> CO2 + H2O + Phosphoenolpyruvate  (cytosol)
   Genes: Aliivibrio_finisterrensis_MAG_01__testmultiplegenomes.RAST.CDS.123 or Aliivibrio_finisterrensis_MAG_01__testmultiplegenomes.RAST.CDS.1424

11. Dihydroxyacetone phosphotransferase, EC 2.7.1.121
   glycerone + Phosphoenolpyruvate => Dihydroxyacetone phosphate + Pyruvate  (cytosol)
   Genes: Aliivibrio_finisterrensis_MAG_01__testmultiplegenomes.RAST.CDS.1554